One subsystem of EMBL GEMs Psychromonas ossibalaenae ATCC BAA 1528 JAMM 0738, a genome-scale metabolic model of Psychromonas ossibalaenae ATCC BAA 1528 JAMM 0738: 6 reactions and 4 genes.
The model file names no subsystems; reactions are grouped by the subsystem or pathway that their identifiers have in BiGG, VMH, KEGG or MetaCyc, so a group may be only a fragment of its pathway.

- L-Glutamate + 3-(Imidazol-4-yl)-2-oxopropyl phosphate -> 2-Oxoglutarate + H+ + L-Histidinol phosphate in the cytosol. Histidinol phosphate transaminase (EC 2.6.1.9), encoded by WP_019616298.1.
- Carbamoyl phosphate + L Ornithine <-> L-Citrulline + H+ + Phosphate in the cytosol. Ornithine carbamoyltransferase (EC 2.1.3.3), encoded by WP_019615930.1.
- Reduced thioredoxin + L methionine R oxide -> H2O + L-Methionine + Oxidized thioredoxin in the cytosol. L methionine R oxide reductase  trdrd, encoded by WP_019613611.1.
- Hydrogen peroxide + L-Methionine -> H2O + L methionine R oxide in the cytosol. L methionine R oxide  H2O2, encoded by WP_019613611.1.
- Hydrogen peroxide + L-Methionine -> H2O + L Methionine S oxide in the cytosol. L methionine S oxide reductase  H2O2, encoded by WP_019616326.1.
- Reduced thioredoxin + L Methionine S oxide -> H2O + L-Methionine + Oxidized thioredoxin in the cytosol. L methionine S oxide reductase  trdrd (EC 1.8.4.13, 1.8.4.14), encoded by WP_019616326.1.

Subsystem: Amino acids and related molecules